Organism: Sorghum bicolor
Source: MapMan bin assignment (PLAZA 5.0)

Genes assigned to this bin (2):
- LOC8055906 (octanoyltransferase)
- LOC8069736 (plastidial lipoyltransferase 2)

MapMan bin: Coenzyme metabolism > lipoic acid biosynthesis > lipoyltransferase
Identifier: 7.15.2
Parent bin: Coenzyme metabolism > lipoic acid biosynthesis
